Fe-Mo cofactor biosynthesis in Bradyrhizobium stylosanthis

Class: Cofactor biosynthesis. Proteins placed by automatic annotation (unreviewed entries).

Other members. Genes: FBZ96_105616 (A0A560DP86), FBZ96_105627 (A0A560DPB4), FBZ96_105628 (A0A560DPB8)
